RNA polymerase - Xanthobacter dioxanivorans
KEGG pathway xdi03020
Organism: Xanthobacter dioxanivorans (Prokaryotes > Bacteria > Alphaproteobacteria > Xanthobacter)
The steps and any description are KEGG's general ones. This genome's genes are matched to them by orthology.
Class: Genetic Information Processing > Transcription

Genes:
* rpoB (EZH22_16225): DNA-directed RNA polymerase subunit beta [K03043; EC 2.7.7.6]
* rpoC (EZH22_16230): DNA-directed RNA polymerase subunit beta' [K03046; EC 2.7.7.6]
* EZH22_17965: DNA-directed RNA polymerase subunit alpha [K03040; EC 2.7.7.6]
* EZH22_22805: DNA-directed RNA polymerase subunit omega [K03060; EC 2.7.7.6]
